One subsystem of AGORA2 Helicobacter winghamensis ATCC BAA 430, a genome-scale metabolic model of Helicobacter winghamensis ATCC BAA 430, version 2.01: 12 reactions and 12 genes.
Reactions are grouped by the subsystem they have in other AGORA2 strains.

reaction | equation | compartment | EC | gene rule | PMID
3,4-Dihydroxy-2-butanone-4-phosphate synthase | D-ribulose 5-phosphate(2-) → 3,4-dihydroxy-2-butanone 4-phosphate + Formate + H+ | cytoplasm | 4.1.99.12 | 556267.4.447_6.peg | -
riboflavin synthase | 4-(1-D-Ribitylamino)-5-aminouracil + 3,4-dihydroxy-2-butanone 4-phosphate → 6,7-Dimethyl-8-(1-D-ribityl)lumazine + 2 H2O + phosphate | cytoplasm | 2.5.1.9 | 556267.4.764_8.peg | -
riboflavin synthase | 2 6,7-Dimethyl-8-(1-D-ribityl)lumazine → 4-(1-D-Ribitylamino)-5-aminouracil + Riboflavin | cytoplasm | 2.5.1.9 | 556267.4.68_10.peg | -
Riboflavin Kinase | ATP + Riboflavin → ADP + FMN + H+ | cytoplasm | 2.7.1.26 | 556267.4.1030_19_17.peg | -
FMN Adenylyltransferase | ATP + FMN + H+ → FAD + Diphosphate | cytoplasm | 2.7.7.2 | 556267.4.1030_19_17.peg | -
diaminohydroxyphosphoribosylaminopryrimidine deaminase (25drapp) | 2,5-Diamino-6-(ribosylamino)-4-(3H)-pyrimidinone 5-phosphate + H2O + H+ → 5-Amino-6-(5-phosphoribosylamino)uracil + Ammonium | cytoplasm | 3.5.4.26 | 556267.4."844_4.peg or 556267.4.907_2_5".peg | -
5-amino-6-(5-phosphoribosylamino)uracil reductase | 5-Amino-6-(5-phosphoribosylamino)uracil + H+ + NADPH → 5-Amino-6-(5-phosphoribitylamino)uracil + NADP+ | cytoplasm | 1.1.1.193 | 556267.4.907_2_5.peg | -
pyrimidine phosphatase | 5-Amino-6-(5-phosphoribitylamino)uracil + H2O → 4-(1-D-Ribitylamino)-5-aminouracil + phosphate | cytoplasm | 3.1.3.- | - | -
Ferroxidase | 4 Fe2+ + 4 H+ + O2 → 4 Fe3+ + 2 H2O | cytoplasm | 1.16.3.1 | 556267.4.peg.1621 | -
GTP cyclohydrolase II | GTP + 3 H2O → 2,5-Diamino-6-hydroxy-4-(5-phosphoribosylamino)-pyrimidine + Formate + 2 H+ + Diphosphate | cytoplasm | 3.5.4.25 | 556267.4."1204.peg or 556267.4.447_6".peg | -
diaminohydroxyphosphoribosylaminopyrimidine deaminase | 2,5-Diamino-6-hydroxy-4-(5-phosphoribosylamino)-pyrimidine + H2O + H+ → 5-Amino-6-(5-phosphoribosylamino)uracil + Ammonium | cytoplasm | 3.5.4.26 | 556267.4.peg.907 | -
GTP diphosphokinase | ATP + GTP → AMP + Guanosine 3-diphosphate 5-triphosphate + H+ | cytoplasm | 2.7.6.5 | 556267.4.peg.737 | -

Subsystem: Vitamin B2 metabolism